Malonyl-CoA biosynthesis in Stenotrophomonas ginsengisoli

Class: Lipid metabolism. Proteins placed by automatic annotation (unreviewed entries).

Sub-pathway: malonyl-CoA from acetyl-CoA
Step 1 of 1: biotin carboxylase (EC 6.3.4.14). Genes: ABB30_03150 (A0A0R0DM26)
  N(6)-biotinyl-L-lysyl-[protein] + hydrogencarbonate + ATP = N(6)-carboxybiotinyl-L-lysyl-[protein] + ADP + phosphate + H(+) [RHEA:13501]
Step 1 of 1: acetyl-CoA carboxytransferase (EC 2.1.3.15). Genes: ABB30_15510 (A0A0R0D558), accA (ABB30_07670, A0A0R0D579), accD (ABB30_11810, A0A0R0DA63)
  N(6)-carboxybiotinyl-L-lysyl-[protein] + acetyl-CoA = N(6)-biotinyl-L-lysyl-[protein] + malonyl-CoA [RHEA:54728]
